One subsystem of EMBL GEMs Jannaschia pohangensis DSM 19073, a genome-scale metabolic model of Jannaschia pohangensis DSM 19073: 17 reactions and 21 genes.
The model file names no subsystems; reactions are grouped by the subsystem or pathway that their identifiers have in BiGG, VMH, KEGG or MetaCyc, so a group may be only a fragment of its pathway.

1. Dihydroxy-acid dehydratase (2,3-dihydroxy-3-methylbutanoate), EC 4.2.1.9
   (R)-2,3-Dihydroxy-3-methylbutanoate -> 3-Methyl-2-oxobutanoate + H2O  (cytosol)
   Genes: WP_092782983.1 or WP_092784154.1 or WP_092784356.1

2. 2-isopropylmalate synthase, EC 2.3.3.13
   3-Methyl-2-oxobutanoate + Acetyl-CoA + H2O -> 3-Carboxy-3-hydroxy-4-methylpentanoate + CoA + H+  (cytosol)
   Genes: WP_092776293.1 or WP_092778262.1

3. 2-isopropylmalate hydratase, EC 4.2.1.33
   2-Isopropylmaleate + H2O <-> 3-Carboxy-3-hydroxy-4-methylpentanoate  (cytosol)
   Genes: WP_092783433.1 or (WP_092783433.1 and WP_092783803.1)

4. Valine transaminase, EC 2.6.1.6
   2-Oxoglutarate + L-Valine <-> 3-Methyl-2-oxobutanoate + L-Glutamate  (cytosol)
   Genes: WP_092780252.1 or WP_092782196.1 or WP_092784664.1

5. Valine-pyruvate aminotransferase, EC 2.6.1.66
   3-Methyl-2-oxobutanoate + L-Alanine -> Pyruvate + L-Valine  (cytosol)
   Genes: WP_092778079.1

6. 2-aceto-2-hydroxybutanoate synthase, EC 2.2.1.6
   2-Oxobutanoate + H+ + Pyruvate -> (S)-2-Aceto-2-hydroxybutanoate + CO2  (cytosol)
   Genes: WP_092777257.1 and WP_092777259.1

7. Ketol-acid reductoisomerase (2-Acetolactate), EC 1.1.1.86
   (S)-2-Aceto-2-hydroxybutanoate + H+ + NADPH <-> (R)-2,3-Dihydroxy-3-methylpentanoate + NADP+  (cytosol)
   Genes: WP_092782496.1

8. Dihydroxy-acid dehydratase (2,3-dihydroxy-3-methylpentanoate), EC 4.2.1.9
   (R)-2,3-Dihydroxy-3-methylpentanoate -> (S)-3-Methyl-2-oxopentanoate + H2O  (cytosol)
   Genes: WP_092782983.1 or WP_092784154.1 or WP_092784356.1

9. Isoleucine transaminase, EC 2.6.1.42
   2-Oxoglutarate + L-Isoleucine <-> (S)-3-Methyl-2-oxopentanoate + L-Glutamate  (cytosol)
   Genes: WP_092782196.1 or WP_092784664.1

10. Leucine transaminase, EC 2.6.1.67
   2-Oxoglutarate + L-Leucine <-> 4-Methyl-2-oxopentanoate + L-Glutamate  (cytosol)
   Genes: WP_092780252.1 or WP_092782196.1 or WP_092784664.1

11. Leucine transaminase (irreversible), EC 2.6.1.67
   4-Methyl-2-oxopentanoate + L-Glutamate -> 2-Oxoglutarate + L-Leucine  (cytosol)
   Genes: WP_092779639.1 or WP_092782196.1 or WP_092784664.1

12. Acetolactate synthase, EC 2.2.1.6
   H+ + 2 Pyruvate -> (S)-2-Acetolactate + CO2  (cytosol)
   Genes: WP_092776055.1 or (WP_092777257.1 and WP_092777259.1)

13. Ketol-acid reductoisomerase (2,3-dihydroxy-3-methylbutanoate), EC 1.1.1.86
   (R)-2,3-Dihydroxy-3-methylbutanoate + NADP+ <-> (S)-2-Acetolactate + H+ + NADPH  (cytosol)
   Genes: WP_092782496.1

14. 3-isopropylmalate dehydrogenase, EC 1.1.1.85
   3-Carboxy-2-hydroxy-4-methylpentanoate + NAD+ -> 3-Carboxy-4-methyl-2-oxopentanoate + H+ + NADH  (cytosol)
   Genes: WP_092782578.1 or WP_092783809.1

15. 2-Oxo-4-methyl-3-carboxypentanoate decarboxylation, EC 1.1.1.85
   3-Carboxy-4-methyl-2-oxopentanoate + H+ -> 4-Methyl-2-oxopentanoate + CO2  (cytosol)
   Genes: WP_092782578.1 (can also be spontaneous)

16. 3-isopropylmalate dehydratase, EC 4.2.1.33
   3-Carboxy-2-hydroxy-4-methylpentanoate <-> 2-Isopropylmaleate + H2O  (cytosol)
   Genes: WP_092783433.1 or (WP_092783433.1 and WP_092783803.1)

17. L-threonine deaminase, EC 4.3.1.19
   L-Threonine -> 2-Oxobutanoate + Ammonium  (cytosol)
   Genes: WP_092777816.1 or WP_092784117.1 or WP_092784529.1

Subsystem: Valine, leucine, and isoleucine metabolism